One subsystem of EMBL GEMs Mycobacterium kansasii ATCC 12478, a genome-scale metabolic model of Mycobacterium kansasii ATCC 12478: 3 reactions and 3 genes.
The model file names no subsystems; reactions are grouped by the subsystem or pathway that their identifiers have in BiGG, VMH, KEGG or MetaCyc, so a group may be only a fragment of its pathway.

- FMN + H+ + Nicotinamide adenine dinucleotide phosphate - reduced → Nicotinamide adenine dinucleotide phosphate + Flavin mononucleotide reduced in the cytosol. FMN reductase  NADPH dependent, no gene assigned.
- 4 H+ [cytosol] + 0.5 O2 [cytosol] + Menaquinol 7 [cytosol] → H2O [cytosol] + 4 H+ [extracellular space] + Menaquinone 7 [cytosol]. Menauinol oxidase  72 protons, no gene assigned.
- H+ + Nicotinamide adenine dinucleotide - reduced + Menaquinone 7 → Nicotinamide adenine dinucleotide + Menaquinol 7 in the cytosol. NADH dehydrogenase  Menaquinone 7  no proton, encoded by MKAN_RS00490 or MKAN_RS08195 or MKAN_RS00265.

Subsystem: Membrane bioenergetics